A KEGG organism pathway
Organism: Vibrio coralliilyticus RE98 (Prokaryotes > Bacteria > other Gammaproteobacteria > Vibrio)
The steps and any description are KEGG's general ones. This genome's genes are matched to them by orthology.

## Reactions
Acetyl-CoA <=> Acetoacetyl-CoA. 2 Acetyl-CoA <=> CoA + Acetoacetyl-CoA (R00238, EC 2.3.1.9). Catalysed by acetyl-CoA C-acetyltransferase: IX92_08975, IX92_19705, IX92_21220.
(S)-3-Hydroxy-3-methylglutaryl-CoA => Acetoacetate + Acetyl-CoA. (S)-3-Hydroxy-3-methylglutaryl-CoA <=> Acetyl-CoA + Acetoacetate (R01360, EC 4.1.3.4). Catalysed by hydroxymethylglutaryl-CoA lyase: IX92_21245.
Succinate semialdehyde => Succinate. Succinate semialdehyde + NAD+ + H2O <=> Succinate + NADH + H+ (R00713, EC 1.2.1.16). Catalysed by succinate-semialdehyde dehydrogenase / glutarate-semialdehyde dehydrogenase: gabD (IX92_22865).
Succinate semialdehyde => Succinate. Succinate semialdehyde + NADP+ + H2O <=> Succinate + NADPH + H+ (R00714, EC 1.2.1.16, 1.2.1.79). Catalysed by succinate-semialdehyde dehydrogenase / glutarate-semialdehyde dehydrogenase: gabD.
Acetoacetyl-CoA <=> Acetoacetate. Acetoacetyl-CoA + Acetate <=> Acetoacetate + Acetyl-CoA (R01359, EC 2.8.3.8). Catalysed by acetate CoA/acetoacetate CoA-transferase alpha subunit: IX92_08980; acetate CoA/acetoacetate CoA-transferase beta subunit: IX92_08985.
Acetoacetate => Acetoacetyl-CoA. ATP + Acetoacetate + CoA <=> AMP + Diphosphate + Acetoacetyl-CoA (R01357, EC 6.2.1.16). Catalysed by acetoacetyl-CoA synthetase: IX92_21760.
Succinate <=> Fumarate. Quinone + Succinate <=> Hydroquinone + Fumarate (R02164, EC 1.3.5.1). Catalysed by succinate dehydrogenase flavoprotein subunit: sdhA (IX92_03210); succinate dehydrogenase iron-sulfur subunit: sdhB (IX92_03215); succinate dehydrogenase membrane anchor subunit: sdhD (IX92_03205); succinate dehydrogenase flavoprotein subunit: IX92_15050; succinate dehydrogenase iron-sulfur subunit: IX92_15055; succinate dehydrogenase subunit D: IX92_15065.
Pyruvate => Acetyl-CoA. Acetyl-CoA + Formate <=> CoA + Pyruvate (R00212, EC 2.3.1.54). Catalysed by formate C-acetyltransferase: IX92_04985.
Pyruvate => (S)-2-Acetolactate. (S)-2-Acetolactate + CO2 <=> 2 Pyruvate (R00226, EC 2.2.1.6). Catalysed by acetolactate synthase I/II/III large subunit: IX92_01655, IX92_15865, IX92_27325; acetolactate synthase I/III small subunit: ilvH (IX92_01660); acetolactate synthase II small subunit: IX92_15870.
(S)-2-Acetolactate => (R)-Acetoin. (S)-2-Acetolactate <=> (R)-Acetoin + CO2 (R02948, EC 4.1.1.5). Catalysed by acetolactate decarboxylase: IX92_27320.
Butanal => Butanoyl-CoA. Butanal + CoA + NAD+ <=> Butanoyl-CoA + NADH + H+ (R01172, EC 1.2.1.10). Catalysed by acetaldehyde dehydrogenase / alcohol dehydrogenase: IX92_10295.
Crotonoyl-CoA => Butanoyl-CoA. Butanoyl-CoA + NAD+ <=> Crotonoyl-CoA + NADH + H+ (R01171, EC 1.3.1.44). Catalysed by enoyl-[acyl-carrier protein] reductase / trans-2-enoyl-CoA reductase (NAD+): IX92_09690, IX92_19950.
Butanoyl-CoA <=> Butanoic acid. Butanoyl-CoA + Acetate <=> Butanoic acid + Acetyl-CoA (R01179, EC 2.8.3.8). Catalysed by acetate CoA/acetoacetate CoA-transferase alpha subunit: IX92_08980; acetate CoA/acetoacetate CoA-transferase beta subunit: IX92_08985.
Crotonoyl-CoA <=> (S)-3-Hydroxybutanoyl-CoA. (S)-3-Hydroxybutanoyl-CoA <=> Crotonoyl-CoA + H2O (R03026, EC 4.2.1.17). Catalysed by 3-hydroxyacyl-CoA dehydrogenase / enoyl-CoA hydratase / 3-hydroxybutyryl-CoA epimerase: fadJ (IX92_03870); 3-hydroxyacyl-CoA dehydrogenase / enoyl-CoA hydratase / 3-hydroxybutyryl-CoA epimerase / enoyl-CoA isomerase: fadB (IX92_00105).
(S)-3-Hydroxybutanoyl-CoA <=> Acetoacetyl-CoA. (S)-3-Hydroxybutanoyl-CoA + NAD+ <=> Acetoacetyl-CoA + NADH + H+ (R01975, EC 1.1.1.35). Catalysed by 3-hydroxyacyl-CoA dehydrogenase / enoyl-CoA hydratase / 3-hydroxybutyryl-CoA epimerase: fadJ; 3-hydroxyacyl-CoA dehydrogenase / enoyl-CoA hydratase / 3-hydroxybutyryl-CoA epimerase / enoyl-CoA isomerase: fadB.
(S)-3-Hydroxybutanoyl-CoA <=> (R)-3-Hydroxybutanoyl-CoA (R03276, EC 5.1.2.3). Catalysed by 3-hydroxyacyl-CoA dehydrogenase / enoyl-CoA hydratase / 3-hydroxybutyryl-CoA epimerase: fadJ; 3-hydroxyacyl-CoA dehydrogenase / enoyl-CoA hydratase / 3-hydroxybutyryl-CoA epimerase / enoyl-CoA isomerase: fadB.
(R)-3-Hydroxybutanoyl-CoA <=> Acetoacetyl-CoA. (R)-3-Hydroxybutanoyl-CoA + NADP+ <=> Acetoacetyl-CoA + NADPH + H+ (R01977, EC 1.1.1.36). Catalysed by acetoacetyl-CoA reductase: IX92_19700.
(R)-3-Hydroxybutanoyl-CoA <=> Poly-beta-hydroxybutyrate. n (R)-3-Hydroxybutanoyl-CoA <=> Poly-beta-hydroxybutyrate + n CoA (R04254, EC 2.3.1.304). Catalysed by poly[(R)-3-hydroxyalkanoate] polymerase subunit PhaC: IX92_19715.
Maleic acid <=> Fumarate (R01087, EC 5.2.1.1). Catalysed by maleate isomerase: IX92_17120, IX92_20935.
Glutaconyl-1-CoA => Crotonoyl-CoA. Glutaconyl-1-CoA <=> Crotonoyl-CoA + CO2 (R03028, EC 1.3.8.6, 7.2.4.5). Catalysed by carboxybiotin decarboxylase: IX92_01345.

The pathway described above: Butanoate metabolism - Vibrio coralliilyticus RE98
KEGG pathway vcy00650
Class: Metabolism > Carbohydrate metabolism
